Glutathione biosynthesis in Enterococcus saigonensis

Class: Sulfur metabolism. Proteins placed by automatic annotation (unreviewed entries).

Sub-pathway: glutathione from L-cysteine and L-glutamate
Step 1 of 2: glutamate--cysteine ligase (EC 6.3.2.2); glutathione synthase (EC 6.3.2.3). Genes: gshAB (EsVE80_22240, A0A679IP93)
  L-cysteine + L-glutamate + ATP = gamma-L-glutamyl-L-cysteine + ADP + phosphate + H(+) [RHEA:13285]
  gamma-L-glutamyl-L-cysteine + glycine + ATP = glutathione + ADP + phosphate + H(+) [RHEA:13557]
